A KEGG organism pathway
Organism: Colletotrichum fioriniae (Eukaryotes > Fungi > Ascomycetes > Sordariomycetes)
Projected from a reference pathway through KEGG orthologs, so not all of it need apply to this organism.

[Reactions]
Selenate => Adenylyl selenate. ATP + Selenate <=> Diphosphate + Adenylyl selenate (R04929, EC 2.7.7.4). Catalysed by sulfate adenylyltransferase: CFIO01_08019; 3'-phosphoadenosine 5'-phosphosulfate synthase: CFIO01_01448.
Se-Methyl-L-selenocysteine => Methaneselenol. Se-Methyl-L-selenocysteine + H2O <=> Pyruvate + Ammonia + Methaneselenol (R09366, EC 4.4.1.1). Catalysed by cystathionine gamma-lyase: CFIO01_11779.
L-Selenocysteine => L-Selenocystathionine. O-Phosphorylhomoserine + L-Selenocysteine <=> L-Selenocystathionine + Orthophosphate (R04944, EC 2.5.1.48). Catalysed by cystathionine gamma-synthase: CFIO01_10243, CFIO01_13309.
L-Selenocystathionine => Selenohomocysteine. L-Selenocystathionine + H2O <=> Selenohomocysteine + Ammonia + Pyruvate (R04941, EC 4.4.1.13). Catalysed by cysteine-S-conjugate beta-lyase: CFIO01_12728.
Selenohomocysteine => L-Selenomethionine. Selenohomocysteine + 5-Methyltetrahydropteroyltri-L-glutamate <=> L-Selenomethionine + Tetrahydropteroyltri-L-glutamate (R09365, EC 2.1.1.14). Catalysed by 5-methyltetrahydropteroyltriglutamate--homocysteine methyltransferase: CFIO01_12468.
L-Selenomethionine => Methaneselenol. L-Selenomethionine + H2O <=> Methaneselenol + Ammonia + 2-Oxobutanoate (R04770, EC 4.4.1.1). Catalysed by cystathionine gamma-lyase: CFIO01_11779.
L-Selenomethionine => Selenomethionyl-tRNA(Met). ATP + L-Selenomethionine + tRNA(Met) <=> AMP + Diphosphate + Selenomethionyl-tRNA(Met) (R04773, EC 6.1.1.10). Catalysed by methionyl-tRNA synthetase: CFIO01_05295, CFIO01_10534.
L-Selenocysteine => L-Selenocystathionine. O-Succinyl-L-homoserine + L-Selenocysteine <=> L-Selenocystathionine + Succinate (R04946, EC 2.5.1.48). Catalysed by cystathionine gamma-synthase: CFIO01_10243, CFIO01_13309.
Selenite => Hydrogen selenide. Hydrogen selenide + 3 NADP+ + 3 H2O <=> Selenite + 3 NADPH + 5 H+ (R03596, EC 1.8.1.9). Catalysed by thioredoxin reductase (NADPH): CFIO01_09939.
Methylselenic acid => Methaneselenol. 2 NADPH + 2 H+ + Methylselenic acid <=> 2 NADP+ + 2 H2O + Methaneselenol (R09372, EC 1.8.1.9). Catalysed by thioredoxin reductase (NADPH): CFIO01_09939.

Name of this pathway: Selenocompound metabolism - Colletotrichum fioriniae
KEGG pathway cfj00450
Class: Metabolism > Metabolism of other amino acids
